Organism: Pseudidiomarina insulisalsae. Proteins placed by automatic annotation (unreviewed entries).

Sub-pathway: 5-aminolevulinate from L-glutamyl-tRNA(Glu)
Step 1 of 2: glutamyl-tRNA reductase (EC 1.2.1.70). Genes: hemA (CWI71_08635, A0A432YF35)
  (S)-4-amino-5-oxopentanoate + tRNA(Glu) + NADP(+) = L-glutamyl-tRNA(Glu) + NADPH + H(+) [RHEA:12344]
Step 2 of 2: glutamate-1-semialdehyde 2,1-aminomutase (EC 5.4.3.8). Genes: hemL (CWI71_11560, A0A432YA31)
  (S)-4-amino-5-oxopentanoate = 5-aminolevulinate [RHEA:14265]

Sub-pathway: coproporphyrinogen-III from 5-aminolevulinate
Step 1 of 4: porphobilinogen synthase (EC 4.2.1.24). Genes: CWI71_00535 (A0A432YQA0)
  2 5-aminolevulinate = porphobilinogen + 2 H2O + H(+) [RHEA:24064]
Step 2 of 4: hydroxymethylbilane synthase (EC 2.5.1.61). Genes: hemC (CWI71_01540, A0A432YQW4)
  4 porphobilinogen + H2O = hydroxymethylbilane + 4 NH4(+) [RHEA:13185]
Step 3 of 4: uroporphyrinogen-III synthase (EC 4.2.1.75). Genes: CWI71_01545 (A0A432YR25)
  hydroxymethylbilane = uroporphyrinogen III + H2O [RHEA:18965]
Step 4 of 4: uroporphyrinogen decarboxylase (EC 4.1.1.37). Genes: hemE (CWI71_00195, A0A432YQC4)
  uroporphyrinogen III + 4 H(+) = coproporphyrinogen III + 4 CO2 [RHEA:19865]

Sub-pathway: protoporphyrinogen-IX from coproporphyrinogen-III (AdoMet route)
Step 1 of 1: coproporphyrinogen dehydrogenase (EC 1.3.98.3). Genes: hemN (CWI71_01420, A0A432YQQ9)
  coproporphyrinogen III + 2 S-adenosyl-L-methionine = protoporphyrinogen IX + 2 5'-deoxyadenosine + 2 L-methionine + 2 CO2 [RHEA:15425]

Sub-pathway: protoporphyrinogen-IX from coproporphyrinogen-III (O2 route)
Step 1 of 1: coproporphyrinogen oxidase (EC 1.3.3.3). Genes: hemF (CWI71_02860, A0A432YQ33)
  coproporphyrinogen III + O2 + 2 H(+) = protoporphyrinogen IX + 2 CO2 + 2 H2O [RHEA:18257]

Sub-pathway: protoporphyrin-IX from protoporphyrinogen-IX
Step 1 of 1. Genes: CWI71_11570 (A0A432YAC1)
  protoporphyrinogen IX + 3 A = protoporphyrin IX + 3 AH2 [RHEA:62000]

Pathway: protoporphyrin-IX biosynthesis (porphyrin-containing compound metabolism) in Pseudidiomarina insulisalsae.
